One subsystem of ecYeastGEM (ecModels, model), a genome-scale metabolic model of Saccharomyces cerevisiae S288C: 731 reactions and 29 genes (part 6 of 7).

475. dihydroxyacetone phosphate acyltransferase (18:0), lipid particle (No1)
   dihydroxyacetone phosphate [lipid particle] + 2 H+ [lipid particle] + stearoyl-CoA [lipid particle] + 0.0030259 prot_P36148 [cytoplasm] → CoA [lipid particle] + acylglycerone phosphate (18:0) [lipid particle]
   Genes: GPT2 [YKR067W]

476. dihydroxyacetone phosphate acyltransferase (18:1), lipid particle (No1)
   dihydroxyacetone phosphate [lipid particle] + 2 H+ [lipid particle] + oleoyl-CoA [lipid particle] + 0.0030259 prot_P36148 [cytoplasm] → CoA [lipid particle] + acylglycerone phosphate (18:1) [lipid particle]
   Genes: GPT2 [YKR067W]

477. DGPP phosphatase (1-16:0, 2-16:1), vacuolar membrane (No1)
   H2O [vacuolar membrane] + 1,2-diacylglycerol 3-diphosphate (1-16:0, 2-16:1) [vacuolar membrane] + 2.8735e-06 prot_Q05521 [cytoplasm] → phosphatidate (1-16:0, 2-16:1) [vacuolar membrane] + phosphate [vacuolar membrane] + 2 H+ [vacuolar membrane]
   Genes: DPP1 [YDR284C]

478. PA phosphatase (1-16:0, 2-16:1), vacuolar membrane (No1)
   phosphatidate (1-16:0, 2-16:1) [vacuolar membrane] + H2O [vacuolar membrane] + 2.8735e-06 prot_Q05521 [cytoplasm] → phosphate [vacuolar membrane] + diglyceride (1-16:0, 2-16:1) [vacuolar membrane] + 2 H+ [vacuolar membrane]
   Genes: DPP1 [YDR284C]

479. DGPP phosphatase (1-16:1, 2-16:1), vacuolar membrane (No1)
   H2O [vacuolar membrane] + 1,2-diacylglycerol 3-diphosphate (1-16:1, 2-16:1) [vacuolar membrane] + 2.8735e-06 prot_Q05521 [cytoplasm] → phosphate [vacuolar membrane] + phosphatidate (1-16:1, 2-16:1) [vacuolar membrane] + 2 H+ [vacuolar membrane]
   Genes: DPP1 [YDR284C]

480. PA phosphatase (1-16:1, 2-16:1), vacuolar membrane (No1)
   H2O [vacuolar membrane] + phosphatidate (1-16:1, 2-16:1) [vacuolar membrane] + 2.8735e-06 prot_Q05521 [cytoplasm] → phosphate [vacuolar membrane] + diglyceride (1-16:1, 2-16:1) [vacuolar membrane] + 2 H+ [vacuolar membrane]
   Genes: DPP1 [YDR284C]

481. DGPP phosphatase (1-18:0, 2-16:1), vacuolar membrane (No1)
   H2O [vacuolar membrane] + 1,2-diacylglycerol 3-diphosphate (1-18:0, 2-16:1) [vacuolar membrane] + 2.8735e-06 prot_Q05521 [cytoplasm] → phosphate [vacuolar membrane] + phosphatidate (1-18:0, 2-16:1) [vacuolar membrane] + 2 H+ [vacuolar membrane]
   Genes: DPP1 [YDR284C]

482. PA phosphatase (1-18:0, 2-16:1), vacuolar membrane (No1)
   H2O [vacuolar membrane] + phosphatidate (1-18:0, 2-16:1) [vacuolar membrane] + 2.8735e-06 prot_Q05521 [cytoplasm] → phosphate [vacuolar membrane] + diglyceride (1-18:0, 2-16:1) [vacuolar membrane] + 2 H+ [vacuolar membrane]
   Genes: DPP1 [YDR284C]

483. DGPP phosphatase (1-18:1, 2-16:1), vacuolar membrane (No1)
   H2O [vacuolar membrane] + 1,2-diacylglycerol 3-diphosphate (1-18:1, 2-16:1) [vacuolar membrane] + 2.8735e-06 prot_Q05521 [cytoplasm] → phosphate [vacuolar membrane] + phosphatidate (1-18:1, 2-16:1) [vacuolar membrane] + 2 H+ [vacuolar membrane]
   Genes: DPP1 [YDR284C]

484. PA phosphatase (1-18:1, 2-16:1), vacuolar membrane (No1)
   H2O [vacuolar membrane] + phosphatidate (1-18:1, 2-16:1) [vacuolar membrane] + 2.8735e-06 prot_Q05521 [cytoplasm] → phosphate [vacuolar membrane] + diglyceride (1-18:1, 2-16:1) [vacuolar membrane] + 2 H+ [vacuolar membrane]
   Genes: DPP1 [YDR284C]

485. DGPP phosphatase (1-16:0, 2-18:1), vacuolar membrane (No1)
   H2O [vacuolar membrane] + 1,2-diacylglycerol 3-diphosphate (1-16:0, 2-18:1) [vacuolar membrane] + 2.8735e-06 prot_Q05521 [cytoplasm] → phosphate [vacuolar membrane] + phosphatidate (1-16:0, 2-18:1) [vacuolar membrane] + 2 H+ [vacuolar membrane]
   Genes: DPP1 [YDR284C]

486. PA phosphatase (1-16:0, 2-18:1), vacuolar membrane (No1)
   H2O [vacuolar membrane] + phosphatidate (1-16:0, 2-18:1) [vacuolar membrane] + 2.8735e-06 prot_Q05521 [cytoplasm] → phosphate [vacuolar membrane] + diglyceride (1-16:0, 2-18:1) [vacuolar membrane] + 2 H+ [vacuolar membrane]
   Genes: DPP1 [YDR284C]

487. DGPP phosphatase (1-16:1, 2-18:1), vacuolar membrane (No1)
   H2O [vacuolar membrane] + 1,2-diacylglycerol 3-diphosphate (1-16:1, 2-18:1) [vacuolar membrane] + 2.8735e-06 prot_Q05521 [cytoplasm] → phosphate [vacuolar membrane] + phosphatidate (1-16:1, 2-18:1) [vacuolar membrane] + 2 H+ [vacuolar membrane]
   Genes: DPP1 [YDR284C]

488. PA phosphatase (1-16:1, 2-18:1), vacuolar membrane (No1)
   H2O [vacuolar membrane] + phosphatidate (1-16:1, 2-18:1) [vacuolar membrane] + 2.8735e-06 prot_Q05521 [cytoplasm] → phosphate [vacuolar membrane] + diglyceride (1-16:1, 2-18:1) [vacuolar membrane] + 2 H+ [vacuolar membrane]
   Genes: DPP1 [YDR284C]

489. DGPP phosphatase (1-18:0, 2-18:1), vacuolar membrane (No1)
   H2O [vacuolar membrane] + 1,2-diacylglycerol 3-diphosphate (1-18:0, 2-18:1) [vacuolar membrane] + 2.8735e-06 prot_Q05521 [cytoplasm] → phosphate [vacuolar membrane] + phosphatidate (1-18:0, 2-18:1) [vacuolar membrane] + 2 H+ [vacuolar membrane]
   Genes: DPP1 [YDR284C]

490. PA phosphatase (1-18:0, 2-18:1), vacuolar membrane (No1)
   H2O [vacuolar membrane] + phosphatidate (1-18:0, 2-18:1) [vacuolar membrane] + 2.8735e-06 prot_Q05521 [cytoplasm] → phosphate [vacuolar membrane] + diglyceride (1-18:0, 2-18:1) [vacuolar membrane] + 2 H+ [vacuolar membrane]
   Genes: DPP1 [YDR284C]

491. DGPP phosphatase (1-18:1, 2-18:1), vacuolar membrane (No1)
   H2O [vacuolar membrane] + 1,2-diacylglycerol 3-diphosphate (1-18:1, 2-18:1) [vacuolar membrane] + 2.8735e-06 prot_Q05521 [cytoplasm] → phosphate [vacuolar membrane] + phosphatidate (1-18:1, 2-18:1) [vacuolar membrane] + 2 H+ [vacuolar membrane]
   Genes: DPP1 [YDR284C]

492. PA phosphatase (1-18:1, 2-18:1), vacuolar membrane (No1)
   H2O [vacuolar membrane] + phosphatidate (1-18:1, 2-18:1) [vacuolar membrane] + 2.8735e-06 prot_Q05521 [cytoplasm] → phosphate [vacuolar membrane] + diglyceride (1-18:1, 2-18:1) [vacuolar membrane] + 2 H+ [vacuolar membrane]
   Genes: DPP1 [YDR284C]

493. lysoPA phosphatase (16:0), vacuolar membrane (No1)
   H2O [vacuolar membrane] + 1-acyl-sn-glycerol 3-phosphate (16:0) [vacuolar membrane] + 2.8735e-06 prot_Q05521 [cytoplasm] → phosphate [vacuolar membrane] + 2 H+ [vacuolar membrane] + 1-monoglyceride (16:0) [vacuolar membrane]
   Genes: DPP1 [YDR284C]

494. lysoPA phosphatase (16:1), vacuolar membrane (No1)
   H2O [vacuolar membrane] + 1-acyl-sn-glycerol 3-phosphate (16:1) [vacuolar membrane] + 2.8735e-06 prot_Q05521 [cytoplasm] → phosphate [vacuolar membrane] + 2 H+ [vacuolar membrane] + 1-monoglyceride (16:1) [vacuolar membrane]
   Genes: DPP1 [YDR284C]

495. lysoPA phosphatase (18:0), vacuolar membrane (No1)
   H2O [vacuolar membrane] + 1-acyl-sn-glycerol 3-phosphate (18:0) [vacuolar membrane] + 2.8735e-06 prot_Q05521 [cytoplasm] → phosphate [vacuolar membrane] + 2 H+ [vacuolar membrane] + 1-monoglyceride (18:0) [vacuolar membrane]
   Genes: DPP1 [YDR284C]

496. lysoPA phosphatase (18:1), vacuolar membrane (No1)
   H2O [vacuolar membrane] + 1-acyl-sn-glycerol 3-phosphate (18:1) [vacuolar membrane] + 2.8735e-06 prot_Q05521 [cytoplasm] → phosphate [vacuolar membrane] + 2 H+ [vacuolar membrane] + 1-monoglyceride (18:1) [vacuolar membrane]
   Genes: DPP1 [YDR284C]

497. DAG lipase (1-16:0, 2-18:1), mitochondrion (No1)
   H2O [mitochondrion] + diglyceride (1-16:0, 2-18:1) [mitochondrion] + 2.2584e-05 prot_P54857 [cytoplasm] → H+ [mitochondrion] + 1-monoglyceride (16:0) [mitochondrion] + oleate [mitochondrion]
   Genes: TGL2 [YDR058C]

498. DAG lipase (1-16:1, 2-18:1), mitochondrion (No1)
   H2O [mitochondrion] + diglyceride (1-16:1, 2-18:1) [mitochondrion] + 2.2584e-05 prot_P54857 [cytoplasm] → H+ [mitochondrion] + oleate [mitochondrion] + 1-monoglyceride (16:1) [mitochondrion]
   Genes: TGL2 [YDR058C]

499. DAG lipase (1-18:0, 2-18:1), mitochondrion (No1)
   H2O [mitochondrion] + diglyceride (1-18:0, 2-18:1) [mitochondrion] + 2.2584e-05 prot_P54857 [cytoplasm] → H+ [mitochondrion] + oleate [mitochondrion] + 1-monoglyceride (18:0) [mitochondrion]
   Genes: TGL2 [YDR058C]

500. DAG lipase (1-18:1, 2-18:1), mitochondrion (No1)
   H2O [mitochondrion] + diglyceride (1-18:1, 2-18:1) [mitochondrion] + 2.2584e-05 prot_P54857 [cytoplasm] → H+ [mitochondrion] + oleate [mitochondrion] + 1-monoglyceride (18:1) [mitochondrion]
   Genes: TGL2 [YDR058C]

501. PC phospholipase A2 (1-16:0, 2-16:1), lipid particle (No1)
   H2O [lipid particle] + phosphatidylcholine (1-16:0, 2-16:1) [lipid particle] + 2.2584e-05 prot_P36165 [cytoplasm] → H+ [lipid particle] + palmitoleate [lipid particle] + 1-acylglycerophosphocholine (16:0) [lipid particle]
   Genes: TGL4 [YKR089C]

502. PC phospholipase A2 (1-16:1, 2-16:1), lipid particle (No1)
   H2O [lipid particle] + phosphatidylcholine (1-16:1, 2-16:1) [lipid particle] + 2.2584e-05 prot_P36165 [cytoplasm] → H+ [lipid particle] + palmitoleate [lipid particle] + 1-acylglycerophosphocholine (16:1) [lipid particle]
   Genes: TGL4 [YKR089C]

503. PC phospholipase A2 (1-18:0, 2-16:1), lipid particle (No1)
   H2O [lipid particle] + phosphatidylcholine (1-18:0, 2-16:1) [lipid particle] + 2.2584e-05 prot_P36165 [cytoplasm] → H+ [lipid particle] + palmitoleate [lipid particle] + 1-acylglycerophosphocholine (18:0) [lipid particle]
   Genes: TGL4 [YKR089C]

504. PC phospholipase A2 (1-18:1, 2-16:1), lipid particle (No1)
   H2O [lipid particle] + phosphatidylcholine (1-18:1, 2-16:1) [lipid particle] + 2.2584e-05 prot_P36165 [cytoplasm] → H+ [lipid particle] + palmitoleate [lipid particle] + 1-acylglycerophosphocholine (18:1) [lipid particle]
   Genes: TGL4 [YKR089C]

505. PC phospholipase A2 (1-16:0, 2-18:1), lipid particle (No1)
   H2O [lipid particle] + phosphatidylcholine (1-16:0, 2-18:1) [lipid particle] + 2.2584e-05 prot_P36165 [cytoplasm] → H+ [lipid particle] + oleate [lipid particle] + 1-acylglycerophosphocholine (16:0) [lipid particle]
   Genes: TGL4 [YKR089C]

506. PC phospholipase A2 (1-16:1, 2-18:1), lipid particle (No1)
   H2O [lipid particle] + phosphatidylcholine (1-16:1, 2-18:1) [lipid particle] + 2.2584e-05 prot_P36165 [cytoplasm] → H+ [lipid particle] + oleate [lipid particle] + 1-acylglycerophosphocholine (16:1) [lipid particle]
   Genes: TGL4 [YKR089C]

507. PC phospholipase A2 (1-18:0, 2-18:1), lipid particle (No1)
   H2O [lipid particle] + phosphatidylcholine (1-18:0, 2-18:1) [lipid particle] + 2.2584e-05 prot_P36165 [cytoplasm] → H+ [lipid particle] + oleate [lipid particle] + 1-acylglycerophosphocholine (18:0) [lipid particle]
   Genes: TGL4 [YKR089C]

508. PC phospholipase A2 (1-18:1, 2-18:1), lipid particle (No1)
   H2O [lipid particle] + phosphatidylcholine (1-18:1, 2-18:1) [lipid particle] + 2.2584e-05 prot_P36165 [cytoplasm] → H+ [lipid particle] + oleate [lipid particle] + 1-acylglycerophosphocholine (18:1) [lipid particle]
   Genes: TGL4 [YKR089C]

509. PE phospholipase A2 (1-16:0, 2-16:1), lipid particle (No1)
   H2O [lipid particle] + phosphatidylethanolamine (1-16:0, 2-16:1) [lipid particle] + 2.2584e-05 prot_P36165 [cytoplasm] → H+ [lipid particle] + palmitoleate [lipid particle] + 1-acylglycerophosphoethanolamine (16:0) [lipid particle]
   Genes: TGL4 [YKR089C]

510. lysoPE (1-16:0) oleoyl-CoA acyltransferase, lipid particle (No1)
   oleoyl-CoA [lipid particle] + 1-acylglycerophosphoethanolamine (16:0) [lipid particle] + 2.2584e-05 prot_P40308 [cytoplasm] → CoA [lipid particle] + phosphatidylethanolamine (1-16:0, 2-18:1) [lipid particle]
   Genes: TGL3 [YMR313C]

511. PE phospholipase A2 (1-16:0, 2-18:1), lipid particle (No1)
   H2O [lipid particle] + phosphatidylethanolamine (1-16:0, 2-18:1) [lipid particle] + 2.2584e-05 prot_P36165 [cytoplasm] → H+ [lipid particle] + oleate [lipid particle] + 1-acylglycerophosphoethanolamine (16:0) [lipid particle]
   Genes: TGL4 [YKR089C]

512. PE phospholipase A2 (1-16:1, 2-16:1), lipid particle (No1)
   H2O [lipid particle] + phosphatidylethanolamine (1-16:1, 2-16:1) [lipid particle] + 2.2584e-05 prot_P36165 [cytoplasm] → H+ [lipid particle] + palmitoleate [lipid particle] + 1-acylglycerophosphoethanolamine (16:1) [lipid particle]
   Genes: TGL4 [YKR089C]

513. lysoPE (1-16:1) oleoyl-CoA acyltransferase, lipid particle (No1)
   oleoyl-CoA [lipid particle] + 1-acylglycerophosphoethanolamine (16:1) [lipid particle] + 2.2584e-05 prot_P40308 [cytoplasm] → CoA [lipid particle] + phosphatidylethanolamine (1-16:1, 2-18:1) [lipid particle]
   Genes: TGL3 [YMR313C]

514. PE phospholipase A2 (1-16:1, 2-18:1), lipid particle (No1)
   H2O [lipid particle] + phosphatidylethanolamine (1-16:1, 2-18:1) [lipid particle] + 2.2584e-05 prot_P36165 [cytoplasm] → H+ [lipid particle] + oleate [lipid particle] + 1-acylglycerophosphoethanolamine (16:1) [lipid particle]
   Genes: TGL4 [YKR089C]

515. PE phospholipase A2 (1-18:0, 2-16:1), lipid particle (No1)
   H2O [lipid particle] + phosphatidylethanolamine (1-18:0, 2-16:1) [lipid particle] + 2.2584e-05 prot_P36165 [cytoplasm] → H+ [lipid particle] + palmitoleate [lipid particle] + 1-acylglycerophosphoethanolamine (18:0) [lipid particle]
   Genes: TGL4 [YKR089C]

516. lysoPE (1-18:0) oleoyl-CoA acyltransferase, lipid particle (No1)
   oleoyl-CoA [lipid particle] + 1-acylglycerophosphoethanolamine (18:0) [lipid particle] + 2.2584e-05 prot_P40308 [cytoplasm] → CoA [lipid particle] + phosphatidylethanolamine (1-18:0, 2-18:1) [lipid particle]
   Genes: TGL3 [YMR313C]

517. PE phospholipase A2 (1-18:0, 2-18:1), lipid particle (No1)
   H2O [lipid particle] + phosphatidylethanolamine (1-18:0, 2-18:1) [lipid particle] + 2.2584e-05 prot_P36165 [cytoplasm] → H+ [lipid particle] + oleate [lipid particle] + 1-acylglycerophosphoethanolamine (18:0) [lipid particle]
   Genes: TGL4 [YKR089C]

518. PE phospholipase A2 (1-18:1, 2-16:1), lipid particle (No1)
   H2O [lipid particle] + phosphatidylethanolamine (1-18:1, 2-16:1) [lipid particle] + 2.2584e-05 prot_P36165 [cytoplasm] → H+ [lipid particle] + palmitoleate [lipid particle] + 1-acylglycerophosphoethanolamine (18:1) [lipid particle]
   Genes: TGL4 [YKR089C]

519. lysoPE (1-18:1) oleoyl-CoA acyltransferase, lipid particle (No1)
   oleoyl-CoA [lipid particle] + 1-acylglycerophosphoethanolamine (18:1) [lipid particle] + 2.2584e-05 prot_P40308 [cytoplasm] → CoA [lipid particle] + phosphatidylethanolamine (1-18:1, 2-18:1) [lipid particle]
   Genes: TGL3 [YMR313C]

520. PE phospholipase A2 (1-18:1, 2-18:1), lipid particle (No1)
   H2O [lipid particle] + phosphatidylethanolamine (1-18:1, 2-18:1) [lipid particle] + 2.2584e-05 prot_P36165 [cytoplasm] → H+ [lipid particle] + oleate [lipid particle] + 1-acylglycerophosphoethanolamine (18:1) [lipid particle]
   Genes: TGL4 [YKR089C]

521. glycerol kinase (No1)
   ATP + glycerol + 1.6633e-07 prot_P32190 → ADP + glycerol 3-phosphate + H+  (cytoplasm)
   Genes: GUT1 [YHL032C]

522. glycerol-3-phosphatase (arm)
   glycerol 3-phosphate + H2O → pmet_r_0489  (cytoplasm)
   Genes: GPP2 [YER062C] or GPP1 [YIL053W]

523. glycerol-3-phosphatase (No1)
   pmet_r_0489 + 2.489e-05 prot_P40106 → glycerol + phosphate  (cytoplasm)
   Genes: GPP2 [YER062C]

524. glycerol-3-phosphatase (No2)
   pmet_r_0489 + 2.489e-05 prot_P41277 → glycerol + phosphate  (cytoplasm)
   Genes: GPP1 [YIL053W]

525. diacylglycerol acyltransferase (1-16:0, 2-16:1, 3-16:0), lipid particle (No1)
   palmitoyl-CoA [lipid particle] + diglyceride (1-16:0, 2-16:1) [lipid particle] + 0.00030193 prot_Q08650 [cytoplasm] → CoA [lipid particle] + triglyceride (1-16:0, 2-16:1, 3-16:0) [lipid particle]
   Genes: DGA1 [YOR245C]

526. TAG lipase (1-16:0, 2-16:1, 3-16:0), lipid particle (arm)
   triglyceride (1-16:0, 2-16:1, 3-16:0) + H2O → pmet_r_3264  (lipid particle)
   Genes: LDH1 [YBR204C] or TGL4 [YKR089C] or TGL3 [YMR313C] or TGL5 [YOR081C] or ATG15 [YCR068W]

527. TAG lipase (1-16:0, 2-16:1, 3-16:0), lipid particle (No1)
   pmet_r_3264 [lipid particle] + 2.2584e-05 prot_P38139 [cytoplasm] → H+ [lipid particle] + palmitate [lipid particle] + diglyceride (1-16:0, 2-16:1) [lipid particle]
   Genes: LDH1 [YBR204C]

528. diacylglycerol acyltransferase (1-16:0, 2-16:1, 3-16:1), lipid particle (No1)
   palmitoleoyl-CoA(4-) [lipid particle] + diglyceride (1-16:0, 2-16:1) [lipid particle] + 0.00030193 prot_Q08650 [cytoplasm] → CoA [lipid particle] + triglyceride (1-16:0, 2-16:1, 3-16:1) [lipid particle]
   Genes: DGA1 [YOR245C]

529. TAG lipase (1-16:0, 2-16:1, 3-16:1), lipid particle (arm)
   triglyceride (1-16:0, 2-16:1, 3-16:1) + H2O → pmet_r_3265  (lipid particle)
   Genes: LDH1 [YBR204C] or TGL4 [YKR089C] or TGL3 [YMR313C] or TGL5 [YOR081C]

530. TAG lipase (1-16:0, 2-16:1, 3-16:1), lipid particle (No1)
   2.2584e-05 prot_P38139 [cytoplasm] + pmet_r_3265 [lipid particle] → H+ [lipid particle] + palmitoleate [lipid particle] + diglyceride (1-16:0, 2-16:1) [lipid particle]
   Genes: LDH1 [YBR204C]

531. diacylglycerol acyltransferase (1-16:0, 2-16:1, 3-18:0), lipid particle (No1)
   stearoyl-CoA [lipid particle] + diglyceride (1-16:0, 2-16:1) [lipid particle] + 0.00030193 prot_Q08650 [cytoplasm] → CoA [lipid particle] + triglyceride (1-16:0, 2-16:1, 3-18:0) [lipid particle]
   Genes: DGA1 [YOR245C]

532. TAG lipase (1-16:0, 2-16:1, 3-18:0), lipid particle (arm)
   triglyceride (1-16:0, 2-16:1, 3-18:0) + H2O → pmet_r_3266  (lipid particle)
   Genes: LDH1 [YBR204C] or TGL4 [YKR089C] or TGL3 [YMR313C] or TGL5 [YOR081C]

533. TAG lipase (1-16:0, 2-16:1, 3-18:0), lipid particle (No1)
   2.2584e-05 prot_P38139 [cytoplasm] + pmet_r_3266 [lipid particle] → H+ [lipid particle] + stearate [lipid particle] + diglyceride (1-16:0, 2-16:1) [lipid particle]
   Genes: LDH1 [YBR204C]

534. diacylglycerol acyltransferase (1-16:0, 2-16:1, 3-18:1), lipid particle (No1)
   oleoyl-CoA [lipid particle] + diglyceride (1-16:0, 2-16:1) [lipid particle] + 0.00030193 prot_Q08650 [cytoplasm] → CoA [lipid particle] + triglyceride (1-16:0, 2-16:1, 3-18:1) [lipid particle]
   Genes: DGA1 [YOR245C]

535. TAG lipase (1-16:0, 2-16:1, 3-18:1), lipid particle (arm)
   triglyceride (1-16:0, 2-16:1, 3-18:1) + H2O → pmet_r_3267  (lipid particle)
   Genes: LDH1 [YBR204C] or TGL4 [YKR089C] or TGL3 [YMR313C] or TGL5 [YOR081C]

536. TAG lipase (1-16:0, 2-16:1, 3-18:1), lipid particle (No1)
   2.2584e-05 prot_P38139 [cytoplasm] + pmet_r_3267 [lipid particle] → H+ [lipid particle] + oleate [lipid particle] + diglyceride (1-16:0, 2-16:1) [lipid particle]
   Genes: LDH1 [YBR204C]

537. DAG lipase (1-16:0, 2-16:1), lipid particle (No1)
   diglyceride (1-16:0, 2-16:1) [lipid particle] + H2O [lipid particle] + 2.2584e-05 prot_P40308 [cytoplasm] → H+ [lipid particle] + palmitoleate [lipid particle] + 1-monoglyceride (16:0) [lipid particle]
   Genes: TGL3 [YMR313C]

538. MAG lipase (1-16:0), lipid particle (No1)
   H2O [lipid particle] + 1-monoglyceride (16:0) [lipid particle] + 0.00024582 prot_P28321 [cytoplasm] → H+ [lipid particle] + palmitate [lipid particle] + glycerol [lipid particle]
   Genes: YJU3 [YKL094W]

539. TAG lipase (1-16:0, 2-16:1, 3-18:1), lipid particle (No2)
   2.2584e-05 prot_P36165 [cytoplasm] + pmet_r_3267 [lipid particle] → H+ [lipid particle] + oleate [lipid particle] + diglyceride (1-16:0, 2-16:1) [lipid particle]
   Genes: TGL4 [YKR089C]

540. TAG lipase (1-16:0, 2-16:1, 3-18:1), lipid particle (No3)
   2.2584e-05 prot_P40308 [cytoplasm] + pmet_r_3267 [lipid particle] → H+ [lipid particle] + oleate [lipid particle] + diglyceride (1-16:0, 2-16:1) [lipid particle]
   Genes: TGL3 [YMR313C]

541. TAG lipase (1-16:0, 2-16:1, 3-18:1), lipid particle (No4)
   2.2584e-05 prot_Q12043 [cytoplasm] + pmet_r_3267 [lipid particle] → H+ [lipid particle] + oleate [lipid particle] + diglyceride (1-16:0, 2-16:1) [lipid particle]
   Genes: TGL5 [YOR081C]

542. TAG lipase (1-16:0, 2-16:1, 3-18:0), lipid particle (No2)
   2.2584e-05 prot_P36165 [cytoplasm] + pmet_r_3266 [lipid particle] → H+ [lipid particle] + stearate [lipid particle] + diglyceride (1-16:0, 2-16:1) [lipid particle]
   Genes: TGL4 [YKR089C]

543. TAG lipase (1-16:0, 2-16:1, 3-18:0), lipid particle (No3)
   2.2584e-05 prot_P40308 [cytoplasm] + pmet_r_3266 [lipid particle] → H+ [lipid particle] + stearate [lipid particle] + diglyceride (1-16:0, 2-16:1) [lipid particle]
   Genes: TGL3 [YMR313C]

544. TAG lipase (1-16:0, 2-16:1, 3-18:0), lipid particle (No4)
   2.2584e-05 prot_Q12043 [cytoplasm] + pmet_r_3266 [lipid particle] → H+ [lipid particle] + stearate [lipid particle] + diglyceride (1-16:0, 2-16:1) [lipid particle]
   Genes: TGL5 [YOR081C]

545. TAG lipase (1-16:0, 2-16:1, 3-16:1), lipid particle (No2)
   2.2584e-05 prot_P36165 [cytoplasm] + pmet_r_3265 [lipid particle] → H+ [lipid particle] + palmitoleate [lipid particle] + diglyceride (1-16:0, 2-16:1) [lipid particle]
   Genes: TGL4 [YKR089C]

546. TAG lipase (1-16:0, 2-16:1, 3-16:1), lipid particle (No3)
   2.2584e-05 prot_P40308 [cytoplasm] + pmet_r_3265 [lipid particle] → H+ [lipid particle] + palmitoleate [lipid particle] + diglyceride (1-16:0, 2-16:1) [lipid particle]
   Genes: TGL3 [YMR313C]

547. TAG lipase (1-16:0, 2-16:1, 3-16:1), lipid particle (No4)
   2.2584e-05 prot_Q12043 [cytoplasm] + pmet_r_3265 [lipid particle] → H+ [lipid particle] + palmitoleate [lipid particle] + diglyceride (1-16:0, 2-16:1) [lipid particle]
   Genes: TGL5 [YOR081C]

548. TAG lipase (1-16:0, 2-16:1, 3-16:0), lipid particle (No2)
   2.2584e-05 prot_P36165 [cytoplasm] + pmet_r_3264 [lipid particle] → H+ [lipid particle] + palmitate [lipid particle] + diglyceride (1-16:0, 2-16:1) [lipid particle]
   Genes: TGL4 [YKR089C]

549. TAG lipase (1-16:0, 2-16:1, 3-16:0), lipid particle (No3)
   pmet_r_3264 [lipid particle] + 2.2584e-05 prot_P40308 [cytoplasm] → H+ [lipid particle] + palmitate [lipid particle] + diglyceride (1-16:0, 2-16:1) [lipid particle]
   Genes: TGL3 [YMR313C]

550. TAG lipase (1-16:0, 2-16:1, 3-16:0), lipid particle (No4)
   2.2584e-05 prot_Q12043 [cytoplasm] + pmet_r_3264 [lipid particle] → H+ [lipid particle] + palmitate [lipid particle] + diglyceride (1-16:0, 2-16:1) [lipid particle]
   Genes: TGL5 [YOR081C]

551. TAG lipase (1-16:0, 2-16:1, 3-16:0), lipid particle (No5)
   pmet_r_3264 [lipid particle] + 2.2584e-05 prot_P25641 [cytoplasm] → H+ [lipid particle] + palmitate [lipid particle] + diglyceride (1-16:0, 2-16:1) [lipid particle]
   Genes: ATG15 [YCR068W]

552. diacylglycerol acyltransferase (1-16:0, 2-18:1, 3-16:0), lipid particle (No1)
   palmitoyl-CoA [lipid particle] + diglyceride (1-16:0, 2-18:1) [lipid particle] + 0.00030193 prot_Q08650 [cytoplasm] → CoA [lipid particle] + triglyceride (1-16:0, 2-18:1, 3-16:0) [lipid particle]
   Genes: DGA1 [YOR245C]

553. TAG lipase (1-16:0, 2-18:1, 3-16:0), lipid particle (arm)
   triglyceride (1-16:0, 2-18:1, 3-16:0) + H2O → pmet_r_3280  (lipid particle)
   Genes: LDH1 [YBR204C] or TGL4 [YKR089C] or TGL3 [YMR313C] or TGL5 [YOR081C]

554. TAG lipase (1-16:0, 2-18:1, 3-16:0), lipid particle (No1)
   2.2584e-05 prot_P38139 [cytoplasm] + pmet_r_3280 [lipid particle] → H+ [lipid particle] + palmitate [lipid particle] + diglyceride (1-16:0, 2-18:1) [lipid particle]
   Genes: LDH1 [YBR204C]

555. diacylglycerol acyltransferase (1-16:0, 2-18:1, 3-16:1), lipid particle (No1)
   palmitoleoyl-CoA(4-) [lipid particle] + diglyceride (1-16:0, 2-18:1) [lipid particle] + 0.00030193 prot_Q08650 [cytoplasm] → CoA [lipid particle] + triglyceride (1-16:0, 2-18:1, 3-16:1) [lipid particle]
   Genes: DGA1 [YOR245C]

556. TAG lipase (1-16:0, 2-18:1, 3-16:1), lipid particle (arm)
   triglyceride (1-16:0, 2-18:1, 3-16:1) + H2O → pmet_r_3281  (lipid particle)
   Genes: LDH1 [YBR204C] or TGL4 [YKR089C] or TGL3 [YMR313C] or TGL5 [YOR081C]

557. TAG lipase (1-16:0, 2-18:1, 3-16:1), lipid particle (No1)
   2.2584e-05 prot_P38139 [cytoplasm] + pmet_r_3281 [lipid particle] → H+ [lipid particle] + palmitoleate [lipid particle] + diglyceride (1-16:0, 2-18:1) [lipid particle]
   Genes: LDH1 [YBR204C]

558. diacylglycerol acyltransferase (1-16:0, 2-18:1, 3-18:0), lipid particle (No1)
   stearoyl-CoA [lipid particle] + diglyceride (1-16:0, 2-18:1) [lipid particle] + 0.00030193 prot_Q08650 [cytoplasm] → CoA [lipid particle] + triglyceride (1-16:0, 2-18:1, 3-18:0) [lipid particle]
   Genes: DGA1 [YOR245C]

559. TAG lipase (1-16:0, 2-18:1, 3-18:0), lipid particle (arm)
   triglyceride (1-16:0, 2-18:1, 3-18:0) + H2O → pmet_r_3282  (lipid particle)
   Genes: LDH1 [YBR204C] or TGL4 [YKR089C] or TGL3 [YMR313C] or TGL5 [YOR081C]

560. TAG lipase (1-16:0, 2-18:1, 3-18:0), lipid particle (No1)
   2.2584e-05 prot_P38139 [cytoplasm] + pmet_r_3282 [lipid particle] → H+ [lipid particle] + stearate [lipid particle] + diglyceride (1-16:0, 2-18:1) [lipid particle]
   Genes: LDH1 [YBR204C]

561. diacylglycerol acyltransferase (1-16:0, 2-18:1, 3-18:1), lipid particle (No1)
   oleoyl-CoA [lipid particle] + diglyceride (1-16:0, 2-18:1) [lipid particle] + 0.00030193 prot_Q08650 [cytoplasm] → CoA [lipid particle] + triglyceride (1-16:0, 2-18:1, 3-18:1) [lipid particle]
   Genes: DGA1 [YOR245C]

562. TAG lipase (1-16:0, 2-18:1, 3-18:1), lipid particle (arm)
   triglyceride (1-16:0, 2-18:1, 3-18:1) + H2O → pmet_r_3283  (lipid particle)
   Genes: LDH1 [YBR204C] or TGL4 [YKR089C] or TGL3 [YMR313C] or TGL5 [YOR081C]

563. TAG lipase (1-16:0, 2-18:1, 3-18:1), lipid particle (No1)
   2.2584e-05 prot_P38139 [cytoplasm] + pmet_r_3283 [lipid particle] → H+ [lipid particle] + oleate [lipid particle] + diglyceride (1-16:0, 2-18:1) [lipid particle]
   Genes: LDH1 [YBR204C]

564. DAG lipase (1-16:0, 2-18:1), lipid particle (No1)
   diglyceride (1-16:0, 2-18:1) [lipid particle] + H2O [lipid particle] + 2.2584e-05 prot_P40308 [cytoplasm] → H+ [lipid particle] + oleate [lipid particle] + 1-monoglyceride (16:0) [lipid particle]
   Genes: TGL3 [YMR313C]

565. TAG lipase (1-16:0, 2-18:1, 3-18:1), lipid particle (No2)
   2.2584e-05 prot_P36165 [cytoplasm] + pmet_r_3283 [lipid particle] → H+ [lipid particle] + oleate [lipid particle] + diglyceride (1-16:0, 2-18:1) [lipid particle]
   Genes: TGL4 [YKR089C]

566. TAG lipase (1-16:0, 2-18:1, 3-18:1), lipid particle (No3)
   2.2584e-05 prot_P40308 [cytoplasm] + pmet_r_3283 [lipid particle] → H+ [lipid particle] + oleate [lipid particle] + diglyceride (1-16:0, 2-18:1) [lipid particle]
   Genes: TGL3 [YMR313C]

567. TAG lipase (1-16:0, 2-18:1, 3-18:1), lipid particle (No4)
   2.2584e-05 prot_Q12043 [cytoplasm] + pmet_r_3283 [lipid particle] → H+ [lipid particle] + oleate [lipid particle] + diglyceride (1-16:0, 2-18:1) [lipid particle]
   Genes: TGL5 [YOR081C]

568. TAG lipase (1-16:0, 2-18:1, 3-18:0), lipid particle (No2)
   2.2584e-05 prot_P36165 [cytoplasm] + pmet_r_3282 [lipid particle] → H+ [lipid particle] + stearate [lipid particle] + diglyceride (1-16:0, 2-18:1) [lipid particle]
   Genes: TGL4 [YKR089C]

569. TAG lipase (1-16:0, 2-18:1, 3-18:0), lipid particle (No3)
   2.2584e-05 prot_P40308 [cytoplasm] + pmet_r_3282 [lipid particle] → H+ [lipid particle] + stearate [lipid particle] + diglyceride (1-16:0, 2-18:1) [lipid particle]
   Genes: TGL3 [YMR313C]

570. TAG lipase (1-16:0, 2-18:1, 3-18:0), lipid particle (No4)
   2.2584e-05 prot_Q12043 [cytoplasm] + pmet_r_3282 [lipid particle] → H+ [lipid particle] + stearate [lipid particle] + diglyceride (1-16:0, 2-18:1) [lipid particle]
   Genes: TGL5 [YOR081C]

571. TAG lipase (1-16:0, 2-18:1, 3-16:1), lipid particle (No2)
   2.2584e-05 prot_P36165 [cytoplasm] + pmet_r_3281 [lipid particle] → H+ [lipid particle] + palmitoleate [lipid particle] + diglyceride (1-16:0, 2-18:1) [lipid particle]
   Genes: TGL4 [YKR089C]

572. TAG lipase (1-16:0, 2-18:1, 3-16:1), lipid particle (No3)
   2.2584e-05 prot_P40308 [cytoplasm] + pmet_r_3281 [lipid particle] → H+ [lipid particle] + palmitoleate [lipid particle] + diglyceride (1-16:0, 2-18:1) [lipid particle]
   Genes: TGL3 [YMR313C]

573. TAG lipase (1-16:0, 2-18:1, 3-16:1), lipid particle (No4)
   2.2584e-05 prot_Q12043 [cytoplasm] + pmet_r_3281 [lipid particle] → H+ [lipid particle] + palmitoleate [lipid particle] + diglyceride (1-16:0, 2-18:1) [lipid particle]
   Genes: TGL5 [YOR081C]

574. TAG lipase (1-16:0, 2-18:1, 3-16:0), lipid particle (No2)
   2.2584e-05 prot_P36165 [cytoplasm] + pmet_r_3280 [lipid particle] → H+ [lipid particle] + palmitate [lipid particle] + diglyceride (1-16:0, 2-18:1) [lipid particle]
   Genes: TGL4 [YKR089C]

575. TAG lipase (1-16:0, 2-18:1, 3-16:0), lipid particle (No3)
   2.2584e-05 prot_P40308 [cytoplasm] + pmet_r_3280 [lipid particle] → H+ [lipid particle] + palmitate [lipid particle] + diglyceride (1-16:0, 2-18:1) [lipid particle]
   Genes: TGL3 [YMR313C]

576. TAG lipase (1-16:0, 2-18:1, 3-16:0), lipid particle (No4)
   2.2584e-05 prot_Q12043 [cytoplasm] + pmet_r_3280 [lipid particle] → H+ [lipid particle] + palmitate [lipid particle] + diglyceride (1-16:0, 2-18:1) [lipid particle]
   Genes: TGL5 [YOR081C]

577. diacylglycerol acyltransferase (1-16:1, 2-16:1, 3-16:0), lipid particle (No1)
   palmitoyl-CoA [lipid particle] + diglyceride (1-16:1, 2-16:1) [lipid particle] + 0.00030193 prot_Q08650 [cytoplasm] → CoA [lipid particle] + triglyceride (1-16:1, 2-16:1, 3-16:0) [lipid particle]
   Genes: DGA1 [YOR245C]

578. TAG lipase (1-16:1, 2-16:1, 3-16:0), lipid particle (arm)
   triglyceride (1-16:1, 2-16:1, 3-16:0) + H2O → pmet_r_3268  (lipid particle)
   Genes: LDH1 [YBR204C] or TGL4 [YKR089C] or TGL3 [YMR313C] or TGL5 [YOR081C]

579. TAG lipase (1-16:1, 2-16:1, 3-16:0), lipid particle (No1)
   2.2584e-05 prot_P38139 [cytoplasm] + pmet_r_3268 [lipid particle] → H+ [lipid particle] + palmitate [lipid particle] + diglyceride (1-16:1, 2-16:1) [lipid particle]
   Genes: LDH1 [YBR204C]

580. diacylglycerol acyltransferase (1-16:1, 2-16:1, 3-16:1), lipid particle (No1)
   palmitoleoyl-CoA(4-) [lipid particle] + diglyceride (1-16:1, 2-16:1) [lipid particle] + 0.00030193 prot_Q08650 [cytoplasm] → CoA [lipid particle] + triglyceride (1-16:1, 2-16:1, 3-16:1) [lipid particle]
   Genes: DGA1 [YOR245C]

581. TAG lipase (1-16:1, 2-16:1, 3-16:1), lipid particle (arm)
   triglyceride (1-16:1, 2-16:1, 3-16:1) + H2O → pmet_r_3269  (lipid particle)
   Genes: LDH1 [YBR204C] or TGL4 [YKR089C] or TGL3 [YMR313C] or TGL5 [YOR081C]

582. TAG lipase (1-16:1, 2-16:1, 3-16:1), lipid particle (No1)
   2.2584e-05 prot_P38139 [cytoplasm] + pmet_r_3269 [lipid particle] → H+ [lipid particle] + palmitoleate [lipid particle] + diglyceride (1-16:1, 2-16:1) [lipid particle]
   Genes: LDH1 [YBR204C]

583. diacylglycerol acyltransferase (1-16:1, 2-16:1, 3-18:0), lipid particle (No1)
   stearoyl-CoA [lipid particle] + diglyceride (1-16:1, 2-16:1) [lipid particle] + 0.00030193 prot_Q08650 [cytoplasm] → CoA [lipid particle] + triglyceride (1-16:1, 2-16:1, 3-18:0) [lipid particle]
   Genes: DGA1 [YOR245C]

584. TAG lipase (1-16:1, 2-16:1, 3-18:0), lipid particle (arm)
   triglyceride (1-16:1, 2-16:1, 3-18:0) + H2O → pmet_r_3270  (lipid particle)
   Genes: LDH1 [YBR204C] or TGL4 [YKR089C] or TGL3 [YMR313C] or TGL5 [YOR081C]

585. TAG lipase (1-16:1, 2-16:1, 3-18:0), lipid particle (No1)
   2.2584e-05 prot_P38139 [cytoplasm] + pmet_r_3270 [lipid particle] → H+ [lipid particle] + stearate [lipid particle] + diglyceride (1-16:1, 2-16:1) [lipid particle]
   Genes: LDH1 [YBR204C]

586. diacylglycerol acyltransferase (1-16:1, 2-16:1, 3-18:1), lipid particle (No1)
   oleoyl-CoA [lipid particle] + diglyceride (1-16:1, 2-16:1) [lipid particle] + 0.00030193 prot_Q08650 [cytoplasm] → CoA [lipid particle] + triglyceride (1-16:1, 2-16:1, 3-18:1) [lipid particle]
   Genes: DGA1 [YOR245C]

587. TAG lipase (1-16:1, 2-16:1, 3-18:1), lipid particle (arm)
   triglyceride (1-16:1, 2-16:1, 3-18:1) + H2O → pmet_r_3271  (lipid particle)
   Genes: LDH1 [YBR204C] or TGL4 [YKR089C] or TGL3 [YMR313C] or TGL5 [YOR081C]

588. TAG lipase (1-16:1, 2-16:1, 3-18:1), lipid particle (No1)
   2.2584e-05 prot_P38139 [cytoplasm] + pmet_r_3271 [lipid particle] → H+ [lipid particle] + oleate [lipid particle] + diglyceride (1-16:1, 2-16:1) [lipid particle]
   Genes: LDH1 [YBR204C]

589. DAG lipase (1-16:1, 2-16:1), lipid particle (arm)
   diglyceride (1-16:1, 2-16:1) + H2O → pmet_r_3297  (lipid particle)
   Genes: ATG15 [YCR068W] or TGL3 [YMR313C]

590. DAG lipase (1-16:1, 2-16:1), lipid particle (No1)
   2.2584e-05 prot_P25641 [cytoplasm] + pmet_r_3297 [lipid particle] → H+ [lipid particle] + palmitoleate [lipid particle] + 1-monoglyceride (16:1) [lipid particle]
   Genes: ATG15 [YCR068W]

591. MAG lipase (1-16:1), lipid particle (No1)
   H2O [lipid particle] + 1-monoglyceride (16:1) [lipid particle] + 0.00024582 prot_P28321 [cytoplasm] → H+ [lipid particle] + palmitoleate [lipid particle] + glycerol [lipid particle]
   Genes: YJU3 [YKL094W]

592. DAG lipase (1-16:1, 2-16:1), lipid particle (No2)
   2.2584e-05 prot_P40308 [cytoplasm] + pmet_r_3297 [lipid particle] → H+ [lipid particle] + palmitoleate [lipid particle] + 1-monoglyceride (16:1) [lipid particle]
   Genes: TGL3 [YMR313C]

593. TAG lipase (1-16:1, 2-16:1, 3-18:1), lipid particle (No2)
   2.2584e-05 prot_P36165 [cytoplasm] + pmet_r_3271 [lipid particle] → H+ [lipid particle] + oleate [lipid particle] + diglyceride (1-16:1, 2-16:1) [lipid particle]
   Genes: TGL4 [YKR089C]

594. TAG lipase (1-16:1, 2-16:1, 3-18:1), lipid particle (No3)
   2.2584e-05 prot_P40308 [cytoplasm] + pmet_r_3271 [lipid particle] → H+ [lipid particle] + oleate [lipid particle] + diglyceride (1-16:1, 2-16:1) [lipid particle]
   Genes: TGL3 [YMR313C]

595. TAG lipase (1-16:1, 2-16:1, 3-18:1), lipid particle (No4)
   2.2584e-05 prot_Q12043 [cytoplasm] + pmet_r_3271 [lipid particle] → H+ [lipid particle] + oleate [lipid particle] + diglyceride (1-16:1, 2-16:1) [lipid particle]
   Genes: TGL5 [YOR081C]

596. TAG lipase (1-16:1, 2-16:1, 3-18:0), lipid particle (No2)
   2.2584e-05 prot_P36165 [cytoplasm] + pmet_r_3270 [lipid particle] → H+ [lipid particle] + stearate [lipid particle] + diglyceride (1-16:1, 2-16:1) [lipid particle]
   Genes: TGL4 [YKR089C]

597. TAG lipase (1-16:1, 2-16:1, 3-18:0), lipid particle (No3)
   2.2584e-05 prot_P40308 [cytoplasm] + pmet_r_3270 [lipid particle] → H+ [lipid particle] + stearate [lipid particle] + diglyceride (1-16:1, 2-16:1) [lipid particle]
   Genes: TGL3 [YMR313C]

598. TAG lipase (1-16:1, 2-16:1, 3-18:0), lipid particle (No4)
   2.2584e-05 prot_Q12043 [cytoplasm] + pmet_r_3270 [lipid particle] → H+ [lipid particle] + stearate [lipid particle] + diglyceride (1-16:1, 2-16:1) [lipid particle]
   Genes: TGL5 [YOR081C]

599. TAG lipase (1-16:1, 2-16:1, 3-16:1), lipid particle (No2)
   2.2584e-05 prot_P36165 [cytoplasm] + pmet_r_3269 [lipid particle] → H+ [lipid particle] + palmitoleate [lipid particle] + diglyceride (1-16:1, 2-16:1) [lipid particle]
   Genes: TGL4 [YKR089C]

600. TAG lipase (1-16:1, 2-16:1, 3-16:1), lipid particle (No3)
   2.2584e-05 prot_P40308 [cytoplasm] + pmet_r_3269 [lipid particle] → H+ [lipid particle] + palmitoleate [lipid particle] + diglyceride (1-16:1, 2-16:1) [lipid particle]
   Genes: TGL3 [YMR313C]

601. TAG lipase (1-16:1, 2-16:1, 3-16:1), lipid particle (No4)
   2.2584e-05 prot_Q12043 [cytoplasm] + pmet_r_3269 [lipid particle] → H+ [lipid particle] + palmitoleate [lipid particle] + diglyceride (1-16:1, 2-16:1) [lipid particle]
   Genes: TGL5 [YOR081C]

Subsystem: Glycerolipid metabolism